L-alanine degradation via transaminase pathway in Nesospiza acunhae

Class: Amino-acid degradation. Proteins placed by automatic annotation (unreviewed entries).

Sub-pathway: pyruvate from L-alanine
Step 1 of 1: alanine transaminase (EC 2.6.1.2). Genes: Gpt2_0 (NESACU_R01567, A0A7K7RKF3), Gpt2_1 (NESACU_R11315, A0A7K7RVI6)
  L-alanine + 2-oxoglutarate = pyruvate + L-glutamate [RHEA:19453]
